Organism: Ferrovum myxofaciens, genome GCF_013181415.1 (Betaproteobacteria); 11 of 18 orthologous groups of one pathway present.

- VirB1, Type IV secretion system lytic transglycosylase VirB1 (COG6031): HO274_RS00610 (WP_273120562.1, 186 aa)
- VirB2, Type IV secretion/DNA transfer system pilin VirB2/TrbC (COG3838): HO274_RS00295 (WP_031599569.1, 113 aa), HO274_RS00560 (WP_273120550.1, 113 aa), HO274_RS04715 (WP_273121811.1, 116 aa)
- VirB4, Type IV secretion system ATPase VirB4 (COG3451): HO274_RS00575 (WP_273120554.1, 816 aa), HO274_RS04705 (WP_273121809.1, 817 aa)
- VirB6, Type IV secretion/DNA transfer system core protein VirB6, VirB6//TrbL family (COG3704): HO274_RS04695 (WP_031596875.1, 336 aa)
- VirB9, Type IV secretion/DNA transfer system protein VirB9/TraO/TrbG/CagX (COG3504): HO274_RS00110 (WP_031597198.1, 271 aa), HO274_RS00755 (WP_084189978.1, 294 aa)
- VirB10, Type IV secretion/DNA transfer system protein VirB10/TraF (COG2948): HO274_RS00115 (WP_031597197.1, 460 aa), HO274_RS00760 (WP_273120609.1, 447 aa)
- VirD4, Type IV secretion/DNA transfer system ATPase VirD4/TraG/TraD (COG3505): HO274_RS00535 (WP_273120542.1, 644 aa), HO274_RS11535 (WP_273119817.1, 541 aa)
- TraF, Type IV secretion/DNA transfer system protease TraF (COG4959): HO274_RS00540 (WP_273122324.1, 183 aa)
- TrbD, Type IV secretion/DNA transfer system protein TrbD, VirB3/TrbD family (COG5268): HO274_RS00570 (WP_273120553.1, 99 aa), HO274_RS04710 (WP_031596872.1, 105 aa)
- TrbF, Type IV secretion/DNA transfer system protein TrbF, VirB8/TrbF family (COG3701): HO274_RS00105 (WP_031597199.1, 233 aa), HO274_RS00750 (WP_273120606.1, 219 aa)
- TrbL, Type IV secretion/DNA transfer system protein TrbL, VirB6//TrbL family (COG3846): HO274_RS00345 (WP_273120503.1, 605 aa), HO274_RS00625 (WP_031599124.1, 483 aa)
Not found in this genome: VirB3 (COG3702), VirB5 (COG6032), VirB7 (COG6033), VirB8 (COG3736), VirB11 (COG0630), VirD2 (COG3843), VirJ (COG3946)

Pathway or system: Type IV secretion system.
